A KEGG organism pathway
Organism: Paenibacillus xylanexedens (Prokaryotes > Bacteria > Bacilli > Paenibacillus)
The steps and any description are KEGG's general ones. This genome's genes are matched to them by orthology.

[Interactions and regulation (reference wiring, genes placed by orthology)]
* BS614_12855 [MMAB] activates Cob(II)alamin by binding.

[Genes]
* BS614_12855: ATP:cob(I)alamin adenosyltransferase [K00798; EC 2.5.1.17]
* BS614_21345: methionine synthase [K00548; EC 2.1.1.13]

This pathway is Cobalamin transport and metabolism - Paenibacillus xylanexedens.
KEGG pathway pxl04980
Class: Organismal Systems > Digestive system
